L-serine biosynthesis in Nonlabens marinus S1-08

Class: Amino-acid biosynthesis. Proteins placed by automatic annotation (unreviewed entries).

Sub-pathway: L-serine from 3-phospho-D-glycerate
Step 2 of 3: phosphoserine transaminase (EC 2.6.1.52). Genes: serC (NMS_2490, W8VRV3)
  O-phospho-L-serine + 2-oxoglutarate = 3-phosphooxypyruvate + L-glutamate [RHEA:14329]
  4-(phosphooxy)-L-threonine + 2-oxoglutarate = (R)-3-hydroxy-2-oxo-4-phosphooxybutanoate + L-glutamate [RHEA:16573]
